One subsystem of AGORA2 Ureibacillus thermosphaericus str Thermo BF, a genome-scale metabolic model of Ureibacillus thermosphaericus str Thermo BF, version 2.01: 13 reactions and 15 genes.

1. Hexosaminidase, EC 3.2.1.52
   N,N-diacetylchitobiose + H2O <-> 2 N-acetyl-D-glucosamine  (cytosol)
   Genes: g.24961.CDS.1273

2. N-acetylmannosamine 6-phosphate epimerase, EC 5.1.3.9
   N-acetyl-D-mannosamine 6-phosphate(2-) <-> N-acetyl-D-glucosamine 6-phosphate(2-)  (cytosol)
   Genes: g.24961.CDS.244

3. Phosphoacetylglucosamine Mutase, EC 5.4.2.3
   N-acetyl-D-glucosamine 6-phosphate(2-) <-> N-Acetyl-D-glucosamine 1-phosphate  (cytosol)
   Genes: g.24961.CDS.352

4. UDP-N-Acetylglucosamine Diphosphorylase, EC 2.7.7.23
   N-Acetyl-D-glucosamine 1-phosphate + H+ + UTP -> Diphosphate + UDP-N-acetyl-alpha-D-glucosamine(2-)  (cytosol)
   Genes: 1160707.3.2018_5_4.peg

5. UDP-N-acetylglucosamine 2-epimerase, EC 5.1.3.14
   UDP-N-acetyl-alpha-D-glucosamine(2-) <-> UDP-N-acetyl-D-mannosamine  (cytosol)
   Genes: g.24961.CDS.802 or g.24961.CDS.2189 or g.24961.CDS.2361

6. beta-1,4-N-acetylmannosaminyltransferase, EC 2.4.1.187
   UDP-N-acetyl-D-mannosamine + Undecaprenyl diphospho N-acetyl-glucosamine <-> N-Acetyl-beta-D-mannosaminyl-1,4-N-acetyl-D- glucosaminyldiphosphoundecaprenol + H+ + UDP  (cytosol)
   Genes: g.24961.CDS.2022

7. UDP-N-acetyl-D-glucosamine 2-epimerase (Hydrolysis), EC 3.2.1.183, 5.1.3.14, 5.1.3.7
   H2O + UDP-N-acetyl-alpha-D-glucosamine(2-) <-> N-acetyl-D-mannosamine + H+ + UDP  (cytosol)
   Genes: g.24961.CDS.2189 or g.24961.CDS.2361 or g.24961.CDS.802

8. N-acetylneuraminate synthase, EC 2.5.1.56, 4.1.3.19
   N-acetyl-D-mannosamine + H2O + Phosphoenolpyruvate -> N-acetylneuraminate + phosphate  (cytosol)
   Genes: g.24961.CDS.1524

9. CMP Sialic Acid Synthase, EC 2.7.7.43
   N-acetylneuraminate + CTP -> CMP-N-acetyl-beta-neuraminate(2-) + Diphosphate  (cytosol)
   Genes: g.24961.CDS.929 or g.24961.CDS.1732

10. UDP-N-Acetylglucosamine 4-Epimerase, EC 5.1.3.7
   UDP-N-acetyl-alpha-D-glucosamine(2-) <-> UDP-N-acetyl-D-galactosamine(2-)  (cytosol)

11. UDP-N-acetylglucosamine 1-carboxyvinyltransferase (EC 2.5.1.7)
   Phosphoenolpyruvate + UDP-N-acetyl-alpha-D-glucosamine(2-) <-> phosphate + UDP-N-acetyl-3-O-(1-carboxyvinyl)-D-glucosamine  (cytosol)
   Genes: g.24961.CDS.21 or g.24961.CDS.825

12. Glucosamine-6-Phosphate Deaminase, EC 3.5.99.6
   D-Glucosamine 6-phosphate + H2O -> D-Fructose 6-phosphate + Ammonium  (cytosol)
   Genes: g.24961.CDS.1840

13. Glutamine-Fructose-6-Phosphate Transaminase, EC 2.6.1.16
   D-Fructose 6-phosphate + L-glutamine -> D-Glucosamine 6-phosphate + L-glutamate  (cytosol)
   Genes: 1160707.3.2710.peg

Genes: g.24961.CDS.352, g.24961.CDS.1524, g.24961.CDS.1273, g.24961.CDS.244, g.24961.CDS.929, g.24961.CDS.1732, g.24961.CDS.1840, 1160707.3.2710.peg, g.24961.CDS.2022, g.24961.CDS.802, g.24961.CDS.2189, g.24961.CDS.2361, g.24961.CDS.21, g.24961.CDS.825, 1160707.3.2018_5_4.peg

Subsystem: Aminosugar metabolism